RNA processing > RNA modification > thiolation
Phyllostachys edulis, MapMan bin assignment (PLAZA 5.0)

Identifier: 16.5.5
Parent bin: RNA processing > RNA modification
Child terms with annotated genes: RNA processing > RNA modification > thiolation > CTU1-URM1 pathway (11)

RNA processing > RNA modification > thiolation > CTU1-URM1 pathway (11):
PH02Gene01189, PH02Gene07636, PH02Gene07641, PH02Gene09137, PH02Gene10779, PH02Gene15834, PH02Gene17258, PH02Gene26913, PH02Gene38128, PH02Gene45971, PH02Gene50038
